XMP biosynthesis via salvage pathway in Vibrio astriarenae

Class: Purine metabolism. Proteins placed by automatic annotation (unreviewed entries).

Sub-pathway: XMP from xanthine
Step 1 of 1: xanthine phosphoribosyltransferase (EC 2.4.2.22); hypoxanthine phosphoribosyltransferase (EC 2.4.2.8). Genes: gpt (GT360_10990, A0A7Z2T4A1)
  XMP + diphosphate = xanthine + 5-phospho-alpha-D-ribose 1-diphosphate [RHEA:10800]
  GMP + diphosphate = guanine + 5-phospho-alpha-D-ribose 1-diphosphate [RHEA:25424]
  IMP + diphosphate = hypoxanthine + 5-phospho-alpha-D-ribose 1-diphosphate [RHEA:17973]
